Aradu.HLK79 targets
Arachis duranensis, PlantRegMap

Method: promoter motif matches that lie in conserved elements or pass the FunTFBS conservation filter

Targets with a functional binding site (FunTFBS) (27):
Aradu.296NM, Aradu.379GW, Aradu.8IN5J, Aradu.C6U65, Aradu.D8U6I, Aradu.DA9XS, Aradu.DB48N, Aradu.F3N4L, Aradu.F7FIW, Aradu.FXX49, Aradu.G3ATR, Aradu.G82K5, Aradu.G83GV, Aradu.GB4U4, Aradu.GHV73, Aradu.HG331, Aradu.I261M, Aradu.L1QZC, Aradu.M4V8N, Aradu.MK8Z3, Aradu.PM2HU, Aradu.Q097W, Aradu.QF3Z3, Aradu.W4F5R, Aradu.W6LGE,
Aradu.W8KG1, Aradu.Z1LDR

Targets with a motif in a conserved element (297):
Aradu.QYR6V, Aradu.N1U18, Aradu.02XNW, Aradu.XP0GX, Aradu.FW5R5, Aradu.KP86R, Aradu.Z87JB, Aradu.DM327, Aradu.5Q1K7, Aradu.N7VLT, Aradu.CB7P9, Aradu.TKG8T, Aradu.2X0ZQ, Aradu.4GP5C, Aradu.WCE81, Aradu.VF4GA, Aradu.102BT, Aradu.N93Y5, Aradu.05RMW, Aradu.0K64L, Aradu.W3BNI, Aradu.6E4TG, Aradu.8EY8P, Aradu.QC283, Aradu.RXK4E,
Aradu.W8DHG, Aradu.0UF1D, Aradu.XT3NK, Aradu.52801, Aradu.IPE1U, Aradu.T1D19, Aradu.9F431, Aradu.M9QM1, Aradu.B0F0Q, Aradu.L3QBD, Aradu.8R77K, Aradu.T1SI4, Aradu.TJK3R, Aradu.GG4BJ, Aradu.8QE54, Aradu.EDD9R, Aradu.E0ZXZ, Aradu.P6GL4, Aradu.86C6D, Aradu.L8EUY, Aradu.B0LM9, Aradu.AF322, Aradu.86IQQ, Aradu.K50UT, Aradu.U97SP,
Aradu.QQF5Y, Aradu.F83KP, Aradu.8CL43, Aradu.L6NL9, Aradu.XM1M6, Aradu.9K33U, Aradu.VS4QJ, Aradu.83UZ1, Aradu.EH4T7, Aradu.A3EYY, Aradu.14NHI, Aradu.VA6J0, Aradu.US90Q, Aradu.VK692, Aradu.26YWG, Aradu.ZAY9P, Aradu.4G8YD, Aradu.VDA9L, Aradu.D48W8, Aradu.HNS2U, Aradu.D6AHG, Aradu.ZF22J, Aradu.11V2F, Aradu.6MW2E, Aradu.Q9TVE,
Aradu.XC9IS, Aradu.0V3TN, Aradu.TK7RU, Aradu.78C13, Aradu.TA4YU, Aradu.CIT2W, Aradu.XSB36, Aradu.FW60Z, Aradu.GH35A, Aradu.UVM2A, Aradu.3TN8D, Aradu.L5Z6S, Aradu.8U14V, Aradu.7GM9W, Aradu.C5DEX, Aradu.7P5YA, Aradu.8X203, Aradu.635DB, Aradu.3P8RF, Aradu.Q8QQK, Aradu.HD6HL, Aradu.M0KAA, Aradu.AYI97, Aradu.HW04R, Aradu.MWB7X,
Aradu.K3S1H, Aradu.L6VRR, Aradu.EZ2PA, Aradu.CN3VF, Aradu.72C6M, Aradu.IB8J3, Aradu.SA7AK, Aradu.8E8GF, Aradu.INH96, Aradu.NU4M5, Aradu.R7XKT, Aradu.46VDC, Aradu.0X9ZX, Aradu.F9J6B, Aradu.D0I1J, Aradu.DJI9U, Aradu.12M4Z, Aradu.SK8K0, Aradu.47BJJ, Aradu.875VG, Aradu.C9H0X, Aradu.I610X, Aradu.137AN, Aradu.64JV5, Aradu.7N61X,
Aradu.N5Z06, Aradu.XF675, Aradu.L4D4T, Aradu.CA5TC, Aradu.RKA6M, Aradu.MD214, Aradu.88Z5A, Aradu.G8KNY, Aradu.QT3HF, Aradu.E9V4C, Aradu.P7XGK, Aradu.W2VXV, Aradu.J09QX, Aradu.U1MJX, Aradu.YXS2M, Aradu.66PTX, Aradu.P7UA8, Aradu.VAW6K, Aradu.0D63F, Aradu.T3ZHN, Aradu.E8YHH, Aradu.QS26M, Aradu.5DK3Y, Aradu.E1J2R, Aradu.J11XP,
Aradu.8WR72, Aradu.LQ6C6, Aradu.CLF24, Aradu.L71CJ, Aradu.UHZ7Q, Aradu.31ZZF, Aradu.VH28S, Aradu.84J55, Aradu.SUY8C, Aradu.NQQ8P, Aradu.S4KSA, Aradu.RWE30, Aradu.QXB0J, Aradu.70JJH, Aradu.RYE34, Aradu.VCP2R, Aradu.G85IC, Aradu.WIT0W, Aradu.ZYM67, Aradu.8VI8X, Aradu.EMX3E, Aradu.MM215, Aradu.K13LE, Aradu.I094W, Aradu.61HZW,
Aradu.V4NFM, Aradu.A88Q7, Aradu.E7YKF, Aradu.WAT9N, Aradu.VX4M7, Aradu.KC7XQ, Aradu.1E9H5, Aradu.PM55B, Aradu.B58RP, Aradu.CN3KR, Aradu.BV95P, Aradu.B4VGZ, Aradu.G0YXP, Aradu.ZQY04, Aradu.M7IZD, Aradu.283GD, Aradu.K7JNV, Aradu.BM2UV, Aradu.88USM, Aradu.R3RH0, Aradu.RM381, Aradu.MV4ZQ, Aradu.5MK2H, Aradu.WVF2I, Aradu.MC5NU,
Aradu.XH0YF, Aradu.39HJQ, Aradu.4BX49, Aradu.X0FA9, Aradu.L7ZR8, Aradu.R24NX, Aradu.C07R4, Aradu.EI4LZ, Aradu.60S19, Aradu.G676K, Aradu.X7GDX, Aradu.SBU2D, Aradu.0K58L, Aradu.IFK7J, Aradu.4EB0K, Aradu.TM4AV, Aradu.2B3X9, Aradu.79FBE, Aradu.AXH5G, Aradu.616ZI, Aradu.031YC, Aradu.D0JNL, Aradu.X435I, Aradu.Y1TMX, Aradu.7H4PH,
Aradu.P6UBG, Aradu.ISA5I, Aradu.0514U, Aradu.WED0E, Aradu.WYP5T, Aradu.02VEY, Aradu.I1W70, Aradu.94QGL, Aradu.0B0D2, Aradu.LA8GD, Aradu.IT2VY, Aradu.V5JR4, Aradu.J822K, Aradu.DSK8P, Aradu.W1LKZ, Aradu.CGY7V, Aradu.Z030H, Aradu.6V6LL, Aradu.5H6G5, Aradu.EX4JT, Aradu.Z6FIB, Aradu.ZY82G, Aradu.5I03J, Aradu.94UHF, Aradu.6FW8M,
Aradu.265QA, Aradu.V6EK9, Aradu.X8DP9, Aradu.7PT52, Aradu.Z3F8V, Aradu.VL3IZ, Aradu.Y2XHP, Aradu.QT4XD, Aradu.642DN, Aradu.RM7DE, Aradu.PGZ01, Aradu.G9BNJ, Aradu.ETD4B, Aradu.UQ5UQ, Aradu.ZB12F, Aradu.YZ4F8, Aradu.HY2QM, Aradu.11776, Aradu.14D84, Aradu.R0BLH, Aradu.4FC1P, Aradu.7KS6X, Aradu.PCZ19, Aradu.PX1XB, Aradu.SHM2K,
Aradu.ANJ8N, Aradu.T3K2L, Aradu.GUH6T, Aradu.GA2YJ, Aradu.JK552, Aradu.WCT8F, Aradu.4WB8L, Aradu.U68KB, Aradu.94A7W, Aradu.R46CR, Aradu.77FZL, Aradu.BB4JP, Aradu.33MBY, Aradu.DY6W4, Aradu.6JU5H, Aradu.G4T9X, Aradu.V98IN, Aradu.073JP, Aradu.82Y0S, Aradu.FZ70I, Aradu.9L5KT, Aradu.NC53W
